# Carbon fixation pathways in prokaryotes - Bacillus atrophaeus
KEGG pathway bae00720
Organism: Bacillus atrophaeus (Prokaryotes > Bacteria > Bacilli > Bacillus)
The steps and any description are KEGG's general ones. This genome's genes are matched to them by orthology.
Class: Metabolism > Energy metabolism

[Phosphate acetyltransferase-acetate kinase pathway, acetyl-CoA => acetate (module M00579, complete in this genome)]
1) Acetyl-CoA <=> Acetyl phosphate. Acetyl-CoA + Orthophosphate <=> CoA + Acetyl phosphate (R00230, EC 2.3.1.8). Catalysed by phosphate acetyltransferase: eutD (BATR1942_16795).
2) Acetyl phosphate <=> Acetate. ATP + Acetate <=> ADP + Acetyl phosphate (R00315, EC 2.7.2.1). Catalysed by acetate kinase: BATR1942_12470.

[Reductive citrate cycle (Arnon-Buchanan cycle) (module M00173, partly present)]
1) Acetyl-CoA => Pyruvate. Reaction R01196 or R10866. No gene is listed for this step.
2) Pyruvate => Phosphoenolpyruvate. Reaction R00199 or R00206. No gene is listed for this step.
3) Phosphoenolpyruvate => Oxaloacetate. Reaction R00345. No gene is listed for this step.
Alternative to steps 2-3: Pyruvate => Oxaloacetate. ATP + Pyruvate + HCO3- <=> ADP + Orthophosphate + Oxaloacetate (R00344, EC 6.4.1.1). Catalysed by pyruvate carboxylase: BATR1942_05205.
4) Oxaloacetate => (S)-Malate. (S)-Malate + NAD+ <=> Oxaloacetate + NADH + H+ (R00342, EC 1.1.1.37). Catalysed by malate dehydrogenase: BATR1942_12345.
5) (S)-Malate <=> Fumarate. (S)-Malate <=> Fumarate + H2O (R01082, EC 4.2.1.2). Catalysed by fumarate hydratase, class II: fumC (BATR1942_14435).
6) Fumarate <=> Succinate. Quinone + Succinate <=> Hydroquinone + Fumarate (R02164, EC 1.3.5.1). Catalysed by succinate dehydrogenase flavoprotein subunit: sdhA (BATR1942_11985); succinate dehydrogenase iron-sulfur subunit: sdhB (BATR1942_11980); succinate dehydrogenase cytochrome b subunit: BATR1942_11990.
7) Succinate => Succinyl-CoA. ATP + Succinate + CoA <=> ADP + Orthophosphate + Succinyl-CoA (R00405, EC 6.2.1.5). Catalysed by succinyl-CoA synthetase alpha subunit: BATR1942_05845; succinyl-CoA synthetase beta subunit: sucC (BATR1942_05840).
8) Succinyl-CoA => 2-Oxoglutarate. Reaction R01197. No gene is listed for this step.
9) 2-Oxoglutarate => Isocitrate. Isocitrate + NADP+ <=> 2-Oxoglutarate + CO2 + NADPH + H+ (R00267, EC 1.1.1.42). Catalysed by isocitrate dehydrogenase: BATR1942_12350.
10) Isocitrate => cis-Aconitate. Isocitrate <=> cis-Aconitate + H2O (R01900, EC 4.2.1.3). Catalysed by aconitate hydratase: BATR1942_07030.
11) cis-Aconitate => Citrate. Citrate <=> cis-Aconitate + H2O (R01325, EC 4.2.1.3). Catalysed by aconitate hydratase: BATR1942_07030.
12) Citrate => (3S)-Citryl-CoA. Reaction R01322. No gene is listed for this step.
13) (3S)-Citryl-CoA => Oxaloacetate + Acetyl-CoA. Reaction R00354. No gene is listed for this step.

[Further reactions]
Acetyl-CoA => Malonyl-CoA. ATP + Acetyl-CoA + HCO3- <=> ADP + Orthophosphate + Malonyl-CoA (R00742, EC 6.4.1.2). Catalysed by acetyl-CoA carboxylase, biotin carboxylase subunit: BATR1942_10485, BATR1942_07175; acetyl-CoA carboxylase carboxyl transferase subunit alpha: BATR1942_12385; acetyl-CoA carboxylase carboxyl transferase subunit beta: BATR1942_12390; acetyl-CoA carboxylase biotin carboxyl carrier protein: BATR1942_10490, BATR1942_07170.
(S)-Methylmalonyl-CoA => (R)-Methylmalonyl-CoA. (R)-Methylmalonyl-CoA <=> (S)-Methylmalonyl-CoA (R02765, EC 5.1.99.1). Catalysed by methylmalonyl-CoA/ethylmalonyl-CoA epimerase: BATR1942_10275, BATR1942_17580.
Acetoacetyl-CoA => Acetyl-CoA. 2 Acetyl-CoA <=> CoA + Acetoacetyl-CoA (R00238, EC 2.3.1.9). Catalysed by acetyl-CoA C-acetyltransferase: BATR1942_10390.
10-Formyltetrahydrofolate => 5,10-Methenyltetrahydrofolate. 5,10-Methenyltetrahydrofolate + H2O <=> 10-Formyltetrahydrofolate + H+ (R01655, EC 3.5.4.9). Catalysed by methylenetetrahydrofolate dehydrogenase (NADP+) / methenyltetrahydrofolate cyclohydrolase: BATR1942_10465.
5,10-Methenyltetrahydrofolate => 5,10-Methylenetetrahydrofolate. 5,10-Methylenetetrahydrofolate + NADP+ <=> 5,10-Methenyltetrahydrofolate + NADPH (R01220, EC 1.5.1.5). Catalysed by methylenetetrahydrofolate dehydrogenase (NADP+) / methenyltetrahydrofolate cyclohydrolase: BATR1942_10465.
Acetate => Acetyl-CoA. ATP + Acetate + CoA <=> AMP + Diphosphate + Acetyl-CoA (R00235, EC 6.2.1.1). Catalysed by acetyl-CoA synthetase: BATR1942_12650, BATR1942_12515.

[Modules complete in this genome]
Phosphate acetyltransferase-acetate kinase pathway, acetyl-CoA => acetate (M00579)
